Vitamin E metabolism in Homo sapiens (part 1 of 3)
Subsystem of ecHepG2 (ecModels, ecHepG2), a genome-scale metabolic model of Homo sapiens. It holds 396 reactions and 34 genes.

reaction | equation | compartment | EC | gene rule | PMID
HMR_6447 | 13-carboxy-gamma-tocotrienol + ATP + CoA + 3 H+ + H2O + NAD+ + O2 -> 11-carboxy-gamma-tocotrienol + AMP + H2O2 + NADH + PPi + propanoyl-CoA | mitochondria | - | - | -
(arm) | 11-carboxy-gamma-tocotrienol + ATP + CoA + H+ + H2O + NAD+ + O2 -> pmet_HMR_6448 | mitochondria | - | ACAA1 or HSD17B10 or HADHA or ACOX3 or ACOT7 or ACOT8 or DECR1 or ACOT2 or ECHS1 or SLC27A1 or HSD17B4 or HADHB or HADH or SLC27A2 or SLC27A3 or AASDH or ACOX1 or ACSF2 or SLC27A4 or ACAA2 or ECI1 or ACSF3 or ACOT1 or ECI2 or AMACR or DECR2 | -
(No1) | 1.8769e-05 prot_P09110 [extracellular] + pmet_HMR_6448 [mitochondria] -> 9-carboxy-gamma-tocotrienol [mitochondria] + acetyl-CoA [mitochondria] + AMP [mitochondria] + H2O2 [mitochondria] + NADH [mitochondria] + PPi [mitochondria] | several | - | ACAA1 | -
(arm) | 9-carboxy-gamma-tocotrienol + ATP + CoA + 3 H+ + H2O + NAD+ + O2 -> pmet_HMR_6450 | mitochondria | - | ACAA1 or HSD17B10 or HADHA or ACOX3 or ACOT7 or ACOT8 or ACOT2 or ECHS1 or SLC27A1 or HSD17B4 or HADHB or HADH or SLC27A2 or SLC27A3 or AASDH or ACOX1 or ACSF2 or SLC27A4 or ACAA2 or ACSF3 or ACOT1 or AMACR | -
(No1) | 1.8769e-05 prot_P09110 [extracellular] + pmet_HMR_6450 [mitochondria] -> 7-carboxy-gamma-tocotrienol [mitochondria] + AMP [mitochondria] + H2O2 [mitochondria] + NADH [mitochondria] + PPi [mitochondria] + propanoyl-CoA [mitochondria] | several | - | ACAA1 | -
(arm) | 7-carboxy-gamma-tocotrienol + ATP + CoA + 3 H+ + H2O + NAD+ + O2 -> pmet_HMR_6451 | mitochondria | - | ACAA1 or HSD17B10 or HADHA or ACOX3 or ACOT7 or ACOT8 or DECR1 or ACOT2 or ECHS1 or SLC27A1 or HSD17B4 or HADHB or HADH or SLC27A2 or SLC27A3 or AASDH or ACOX1 or ACSF2 or SLC27A4 or ACAA2 or ECI1 or ACSF3 or ACOT1 or ECI2 or AMACR or DECR2 | -
(No1) | 1.8769e-05 prot_P09110 [extracellular] + pmet_HMR_6451 [mitochondria] -> 5-carboxy-gamma-chromanol [mitochondria] + acetyl-CoA [mitochondria] + AMP [mitochondria] + H2O2 [mitochondria] + NADH [mitochondria] + PPi [mitochondria] | several | - | ACAA1 | -
(arm) | 5-carboxy-gamma-chromanol + ATP + CoA + H+ + H2O + NAD+ + O2 -> pmet_HMR_6453 | mitochondria | - | ACAA1 or HSD17B10 or HADHA or ACOX3 or ACOT7 or ACOT8 or ACOT2 or ECHS1 or SLC27A1 or HSD17B4 or HADHB or HADH or SLC27A2 or SLC27A3 or AASDH or ACOX1 or ACSF2 or SLC27A4 or ACAA2 or ACSF3 or ACOT1 or AMACR | -
(No1) | 1.8769e-05 prot_P09110 [extracellular] + pmet_HMR_6453 [mitochondria] -> AMP [mitochondria] + gamma-carboxyethyl-hydroxychroman [mitochondria] + H2O2 [mitochondria] + NADH [mitochondria] + PPi [mitochondria] + propanoyl-CoA [mitochondria] | several | - | ACAA1 | -
(No2) | 1.5288e-07 prot_Q99714 [extracellular] + pmet_HMR_6453 [mitochondria] -> AMP [mitochondria] + gamma-carboxyethyl-hydroxychroman [mitochondria] + H2O2 [mitochondria] + NADH [mitochondria] + PPi [mitochondria] + propanoyl-CoA [mitochondria] | several | - | HSD17B10 | -
(No3) | 2.3837e-06 prot_P40939 [extracellular] + pmet_HMR_6453 [mitochondria] -> AMP [mitochondria] + gamma-carboxyethyl-hydroxychroman [mitochondria] + H2O2 [mitochondria] + NADH [mitochondria] + PPi [mitochondria] + propanoyl-CoA [mitochondria] | several | - | HADHA | -
(No4) | 12.8601 prot_O15254 [extracellular] + pmet_HMR_6453 [mitochondria] -> AMP [mitochondria] + gamma-carboxyethyl-hydroxychroman [mitochondria] + H2O2 [mitochondria] + NADH [mitochondria] + PPi [mitochondria] + propanoyl-CoA [mitochondria] | several | - | ACOX3 | -
(No5) | 8.4175e-07 prot_O00154 [extracellular] + pmet_HMR_6453 [mitochondria] -> AMP [mitochondria] + gamma-carboxyethyl-hydroxychroman [mitochondria] + H2O2 [mitochondria] + NADH [mitochondria] + PPi [mitochondria] + propanoyl-CoA [mitochondria] | several | - | ACOT7 | -
(No6) | 1.5964e-07 prot_O14734 [extracellular] + pmet_HMR_6453 [mitochondria] -> AMP [mitochondria] + gamma-carboxyethyl-hydroxychroman [mitochondria] + H2O2 [mitochondria] + NADH [mitochondria] + PPi [mitochondria] + propanoyl-CoA [mitochondria] | several | - | ACOT8 | -
(No7) | 8.4175e-07 prot_P49753 [extracellular] + pmet_HMR_6453 [mitochondria] -> AMP [mitochondria] + gamma-carboxyethyl-hydroxychroman [mitochondria] + H2O2 [mitochondria] + NADH [mitochondria] + PPi [mitochondria] + propanoyl-CoA [mitochondria] | several | - | ACOT2 | -
(No8) | 4.9017e-08 prot_P30084 [extracellular] + pmet_HMR_6453 [mitochondria] -> AMP [mitochondria] + gamma-carboxyethyl-hydroxychroman [mitochondria] + H2O2 [mitochondria] + NADH [mitochondria] + PPi [mitochondria] + propanoyl-CoA [mitochondria] | several | - | ECHS1 | -
(No9) | 4.6296e-05 prot_Q6PCB7 [extracellular] + pmet_HMR_6453 [mitochondria] -> AMP [mitochondria] + gamma-carboxyethyl-hydroxychroman [mitochondria] + H2O2 [mitochondria] + NADH [mitochondria] + PPi [mitochondria] + propanoyl-CoA [mitochondria] | several | - | SLC27A1 | -
(No10) | 1.4172e-06 prot_P51659 [extracellular] + pmet_HMR_6453 [mitochondria] -> AMP [mitochondria] + gamma-carboxyethyl-hydroxychroman [mitochondria] + H2O2 [mitochondria] + NADH [mitochondria] + PPi [mitochondria] + propanoyl-CoA [mitochondria] | several | - | HSD17B4 | -
(No11) | 1.8769e-05 prot_P55084 [extracellular] + pmet_HMR_6453 [mitochondria] -> AMP [mitochondria] + gamma-carboxyethyl-hydroxychroman [mitochondria] + H2O2 [mitochondria] + NADH [mitochondria] + PPi [mitochondria] + propanoyl-CoA [mitochondria] | several | - | HADHB | -
(No12) | 1.5288e-07 prot_Q16836 [extracellular] + pmet_HMR_6453 [mitochondria] -> AMP [mitochondria] + gamma-carboxyethyl-hydroxychroman [mitochondria] + H2O2 [mitochondria] + NADH [mitochondria] + PPi [mitochondria] + propanoyl-CoA [mitochondria] | several | - | HADH | -
(No13) | 0.0095785 prot_O14975 [extracellular] + pmet_HMR_6453 [mitochondria] -> AMP [mitochondria] + gamma-carboxyethyl-hydroxychroman [mitochondria] + H2O2 [mitochondria] + NADH [mitochondria] + PPi [mitochondria] + propanoyl-CoA [mitochondria] | several | - | SLC27A2 | -
(No14) | 4.6296e-05 prot_Q5K4L6 [extracellular] + pmet_HMR_6453 [mitochondria] -> AMP [mitochondria] + gamma-carboxyethyl-hydroxychroman [mitochondria] + H2O2 [mitochondria] + NADH [mitochondria] + PPi [mitochondria] + propanoyl-CoA [mitochondria] | several | - | SLC27A3 | -
(No15) | 4.6296e-05 prot_Q4L235 [extracellular] + pmet_HMR_6453 [mitochondria] -> AMP [mitochondria] + gamma-carboxyethyl-hydroxychroman [mitochondria] + H2O2 [mitochondria] + NADH [mitochondria] + PPi [mitochondria] + propanoyl-CoA [mitochondria] | several | - | AASDH | -
(No16) | 12.8601 prot_Q15067 [extracellular] + pmet_HMR_6453 [mitochondria] -> AMP [mitochondria] + gamma-carboxyethyl-hydroxychroman [mitochondria] + H2O2 [mitochondria] + NADH [mitochondria] + PPi [mitochondria] + propanoyl-CoA [mitochondria] | several | - | ACOX1 | -
(No17) | 4.6296e-05 prot_Q96CM8 [extracellular] + pmet_HMR_6453 [mitochondria] -> AMP [mitochondria] + gamma-carboxyethyl-hydroxychroman [mitochondria] + H2O2 [mitochondria] + NADH [mitochondria] + PPi [mitochondria] + propanoyl-CoA [mitochondria] | several | - | ACSF2 | -
(No18) | 4.6296e-05 prot_Q6P1M0 [extracellular] + pmet_HMR_6453 [mitochondria] -> AMP [mitochondria] + gamma-carboxyethyl-hydroxychroman [mitochondria] + H2O2 [mitochondria] + NADH [mitochondria] + PPi [mitochondria] + propanoyl-CoA [mitochondria] | several | - | SLC27A4 | -
(No19) | 1.8769e-05 prot_P42765 [extracellular] + pmet_HMR_6453 [mitochondria] -> AMP [mitochondria] + gamma-carboxyethyl-hydroxychroman [mitochondria] + H2O2 [mitochondria] + NADH [mitochondria] + PPi [mitochondria] + propanoyl-CoA [mitochondria] | several | - | ACAA2 | -
(No20) | 4.6296e-05 prot_Q4G176 [extracellular] + pmet_HMR_6453 [mitochondria] -> AMP [mitochondria] + gamma-carboxyethyl-hydroxychroman [mitochondria] + H2O2 [mitochondria] + NADH [mitochondria] + PPi [mitochondria] + propanoyl-CoA [mitochondria] | several | - | ACSF3 | -
(No21) | 8.4175e-07 prot_Q86TX2 [extracellular] + pmet_HMR_6453 [mitochondria] -> AMP [mitochondria] + gamma-carboxyethyl-hydroxychroman [mitochondria] + H2O2 [mitochondria] + NADH [mitochondria] + PPi [mitochondria] + propanoyl-CoA [mitochondria] | several | - | ACOT1 | -
(No22) | 4.5612e-06 prot_Q9UHK6 [extracellular] + pmet_HMR_6453 [mitochondria] -> AMP [mitochondria] + gamma-carboxyethyl-hydroxychroman [mitochondria] + H2O2 [mitochondria] + NADH [mitochondria] + PPi [mitochondria] + propanoyl-CoA [mitochondria] | several | - | AMACR | -
(No2) | 1.5288e-07 prot_Q99714 [extracellular] + pmet_HMR_6451 [mitochondria] -> 5-carboxy-gamma-chromanol [mitochondria] + acetyl-CoA [mitochondria] + AMP [mitochondria] + H2O2 [mitochondria] + NADH [mitochondria] + PPi [mitochondria] | several | - | HSD17B10 | -
(No3) | 2.3837e-06 prot_P40939 [extracellular] + pmet_HMR_6451 [mitochondria] -> 5-carboxy-gamma-chromanol [mitochondria] + acetyl-CoA [mitochondria] + AMP [mitochondria] + H2O2 [mitochondria] + NADH [mitochondria] + PPi [mitochondria] | several | - | HADHA | -
(No4) | 12.8601 prot_O15254 [extracellular] + pmet_HMR_6451 [mitochondria] -> 5-carboxy-gamma-chromanol [mitochondria] + acetyl-CoA [mitochondria] + AMP [mitochondria] + H2O2 [mitochondria] + NADH [mitochondria] + PPi [mitochondria] | several | - | ACOX3 | -
(No5) | 8.4175e-07 prot_O00154 [extracellular] + pmet_HMR_6451 [mitochondria] -> 5-carboxy-gamma-chromanol [mitochondria] + acetyl-CoA [mitochondria] + AMP [mitochondria] + H2O2 [mitochondria] + NADH [mitochondria] + PPi [mitochondria] | several | - | ACOT7 | -
(No6) | 1.5964e-07 prot_O14734 [extracellular] + pmet_HMR_6451 [mitochondria] -> 5-carboxy-gamma-chromanol [mitochondria] + acetyl-CoA [mitochondria] + AMP [mitochondria] + H2O2 [mitochondria] + NADH [mitochondria] + PPi [mitochondria] | several | - | ACOT8 | -
(No7) | 6.4094e-05 prot_Q16698 [extracellular] + pmet_HMR_6451 [mitochondria] -> 5-carboxy-gamma-chromanol [mitochondria] + acetyl-CoA [mitochondria] + AMP [mitochondria] + H2O2 [mitochondria] + NADH [mitochondria] + PPi [mitochondria] | several | - | DECR1 | -
(No8) | 8.4175e-07 prot_P49753 [extracellular] + pmet_HMR_6451 [mitochondria] -> 5-carboxy-gamma-chromanol [mitochondria] + acetyl-CoA [mitochondria] + AMP [mitochondria] + H2O2 [mitochondria] + NADH [mitochondria] + PPi [mitochondria] | several | - | ACOT2 | -
(No9) | 4.9017e-08 prot_P30084 [extracellular] + pmet_HMR_6451 [mitochondria] -> 5-carboxy-gamma-chromanol [mitochondria] + acetyl-CoA [mitochondria] + AMP [mitochondria] + H2O2 [mitochondria] + NADH [mitochondria] + PPi [mitochondria] | several | - | ECHS1 | -
(No10) | 4.6296e-05 prot_Q6PCB7 [extracellular] + pmet_HMR_6451 [mitochondria] -> 5-carboxy-gamma-chromanol [mitochondria] + acetyl-CoA [mitochondria] + AMP [mitochondria] + H2O2 [mitochondria] + NADH [mitochondria] + PPi [mitochondria] | several | - | SLC27A1 | -
(No11) | 1.4172e-06 prot_P51659 [extracellular] + pmet_HMR_6451 [mitochondria] -> 5-carboxy-gamma-chromanol [mitochondria] + acetyl-CoA [mitochondria] + AMP [mitochondria] + H2O2 [mitochondria] + NADH [mitochondria] + PPi [mitochondria] | several | - | HSD17B4 | -
(No12) | 1.8769e-05 prot_P55084 [extracellular] + pmet_HMR_6451 [mitochondria] -> 5-carboxy-gamma-chromanol [mitochondria] + acetyl-CoA [mitochondria] + AMP [mitochondria] + H2O2 [mitochondria] + NADH [mitochondria] + PPi [mitochondria] | several | - | HADHB | -
(No13) | 1.5288e-07 prot_Q16836 [extracellular] + pmet_HMR_6451 [mitochondria] -> 5-carboxy-gamma-chromanol [mitochondria] + acetyl-CoA [mitochondria] + AMP [mitochondria] + H2O2 [mitochondria] + NADH [mitochondria] + PPi [mitochondria] | several | - | HADH | -
(No14) | 0.0095785 prot_O14975 [extracellular] + pmet_HMR_6451 [mitochondria] -> 5-carboxy-gamma-chromanol [mitochondria] + acetyl-CoA [mitochondria] + AMP [mitochondria] + H2O2 [mitochondria] + NADH [mitochondria] + PPi [mitochondria] | several | - | SLC27A2 | -
(No15) | 4.6296e-05 prot_Q5K4L6 [extracellular] + pmet_HMR_6451 [mitochondria] -> 5-carboxy-gamma-chromanol [mitochondria] + acetyl-CoA [mitochondria] + AMP [mitochondria] + H2O2 [mitochondria] + NADH [mitochondria] + PPi [mitochondria] | several | - | SLC27A3 | -
(No16) | 4.6296e-05 prot_Q4L235 [extracellular] + pmet_HMR_6451 [mitochondria] -> 5-carboxy-gamma-chromanol [mitochondria] + acetyl-CoA [mitochondria] + AMP [mitochondria] + H2O2 [mitochondria] + NADH [mitochondria] + PPi [mitochondria] | several | - | AASDH | -
(No17) | 12.8601 prot_Q15067 [extracellular] + pmet_HMR_6451 [mitochondria] -> 5-carboxy-gamma-chromanol [mitochondria] + acetyl-CoA [mitochondria] + AMP [mitochondria] + H2O2 [mitochondria] + NADH [mitochondria] + PPi [mitochondria] | several | - | ACOX1 | -
(No18) | 4.6296e-05 prot_Q96CM8 [extracellular] + pmet_HMR_6451 [mitochondria] -> 5-carboxy-gamma-chromanol [mitochondria] + acetyl-CoA [mitochondria] + AMP [mitochondria] + H2O2 [mitochondria] + NADH [mitochondria] + PPi [mitochondria] | several | - | ACSF2 | -
(No19) | 4.6296e-05 prot_Q6P1M0 [extracellular] + pmet_HMR_6451 [mitochondria] -> 5-carboxy-gamma-chromanol [mitochondria] + acetyl-CoA [mitochondria] + AMP [mitochondria] + H2O2 [mitochondria] + NADH [mitochondria] + PPi [mitochondria] | several | - | SLC27A4 | -
(No20) | 1.8769e-05 prot_P42765 [extracellular] + pmet_HMR_6451 [mitochondria] -> 5-carboxy-gamma-chromanol [mitochondria] + acetyl-CoA [mitochondria] + AMP [mitochondria] + H2O2 [mitochondria] + NADH [mitochondria] + PPi [mitochondria] | several | - | ACAA2 | -
(No21) | 1.0175e-05 prot_P42126 [extracellular] + pmet_HMR_6451 [mitochondria] -> 5-carboxy-gamma-chromanol [mitochondria] + acetyl-CoA [mitochondria] + AMP [mitochondria] + H2O2 [mitochondria] + NADH [mitochondria] + PPi [mitochondria] | several | - | ECI1 | -
(No22) | 4.6296e-05 prot_Q4G176 [extracellular] + pmet_HMR_6451 [mitochondria] -> 5-carboxy-gamma-chromanol [mitochondria] + acetyl-CoA [mitochondria] + AMP [mitochondria] + H2O2 [mitochondria] + NADH [mitochondria] + PPi [mitochondria] | several | - | ACSF3 | -
(No23) | 8.4175e-07 prot_Q86TX2 [extracellular] + pmet_HMR_6451 [mitochondria] -> 5-carboxy-gamma-chromanol [mitochondria] + acetyl-CoA [mitochondria] + AMP [mitochondria] + H2O2 [mitochondria] + NADH [mitochondria] + PPi [mitochondria] | several | - | ACOT1 | -
(No24) | 1.0175e-05 prot_O75521 [extracellular] + pmet_HMR_6451 [mitochondria] -> 5-carboxy-gamma-chromanol [mitochondria] + acetyl-CoA [mitochondria] + AMP [mitochondria] + H2O2 [mitochondria] + NADH [mitochondria] + PPi [mitochondria] | several | - | ECI2 | -
(No25) | 4.5612e-06 prot_Q9UHK6 [extracellular] + pmet_HMR_6451 [mitochondria] -> 5-carboxy-gamma-chromanol [mitochondria] + acetyl-CoA [mitochondria] + AMP [mitochondria] + H2O2 [mitochondria] + NADH [mitochondria] + PPi [mitochondria] | several | - | AMACR | -
(No26) | 6.4094e-05 prot_Q9NUI1 [extracellular] + pmet_HMR_6451 [mitochondria] -> 5-carboxy-gamma-chromanol [mitochondria] + acetyl-CoA [mitochondria] + AMP [mitochondria] + H2O2 [mitochondria] + NADH [mitochondria] + PPi [mitochondria] | several | - | DECR2 | -
(No2) | 1.5288e-07 prot_Q99714 [extracellular] + pmet_HMR_6450 [mitochondria] -> 7-carboxy-gamma-tocotrienol [mitochondria] + AMP [mitochondria] + H2O2 [mitochondria] + NADH [mitochondria] + PPi [mitochondria] + propanoyl-CoA [mitochondria] | several | - | HSD17B10 | -
(No3) | 2.3837e-06 prot_P40939 [extracellular] + pmet_HMR_6450 [mitochondria] -> 7-carboxy-gamma-tocotrienol [mitochondria] + AMP [mitochondria] + H2O2 [mitochondria] + NADH [mitochondria] + PPi [mitochondria] + propanoyl-CoA [mitochondria] | several | - | HADHA | -
(No4) | 12.8601 prot_O15254 [extracellular] + pmet_HMR_6450 [mitochondria] -> 7-carboxy-gamma-tocotrienol [mitochondria] + AMP [mitochondria] + H2O2 [mitochondria] + NADH [mitochondria] + PPi [mitochondria] + propanoyl-CoA [mitochondria] | several | - | ACOX3 | -
(No5) | 8.4175e-07 prot_O00154 [extracellular] + pmet_HMR_6450 [mitochondria] -> 7-carboxy-gamma-tocotrienol [mitochondria] + AMP [mitochondria] + H2O2 [mitochondria] + NADH [mitochondria] + PPi [mitochondria] + propanoyl-CoA [mitochondria] | several | - | ACOT7 | -
(No6) | 1.5964e-07 prot_O14734 [extracellular] + pmet_HMR_6450 [mitochondria] -> 7-carboxy-gamma-tocotrienol [mitochondria] + AMP [mitochondria] + H2O2 [mitochondria] + NADH [mitochondria] + PPi [mitochondria] + propanoyl-CoA [mitochondria] | several | - | ACOT8 | -
(No7) | 8.4175e-07 prot_P49753 [extracellular] + pmet_HMR_6450 [mitochondria] -> 7-carboxy-gamma-tocotrienol [mitochondria] + AMP [mitochondria] + H2O2 [mitochondria] + NADH [mitochondria] + PPi [mitochondria] + propanoyl-CoA [mitochondria] | several | - | ACOT2 | -
(No8) | 4.9017e-08 prot_P30084 [extracellular] + pmet_HMR_6450 [mitochondria] -> 7-carboxy-gamma-tocotrienol [mitochondria] + AMP [mitochondria] + H2O2 [mitochondria] + NADH [mitochondria] + PPi [mitochondria] + propanoyl-CoA [mitochondria] | several | - | ECHS1 | -
(No9) | 4.6296e-05 prot_Q6PCB7 [extracellular] + pmet_HMR_6450 [mitochondria] -> 7-carboxy-gamma-tocotrienol [mitochondria] + AMP [mitochondria] + H2O2 [mitochondria] + NADH [mitochondria] + PPi [mitochondria] + propanoyl-CoA [mitochondria] | several | - | SLC27A1 | -
(No10) | 1.4172e-06 prot_P51659 [extracellular] + pmet_HMR_6450 [mitochondria] -> 7-carboxy-gamma-tocotrienol [mitochondria] + AMP [mitochondria] + H2O2 [mitochondria] + NADH [mitochondria] + PPi [mitochondria] + propanoyl-CoA [mitochondria] | several | - | HSD17B4 | -
(No11) | 1.8769e-05 prot_P55084 [extracellular] + pmet_HMR_6450 [mitochondria] -> 7-carboxy-gamma-tocotrienol [mitochondria] + AMP [mitochondria] + H2O2 [mitochondria] + NADH [mitochondria] + PPi [mitochondria] + propanoyl-CoA [mitochondria] | several | - | HADHB | -
(No12) | 1.5288e-07 prot_Q16836 [extracellular] + pmet_HMR_6450 [mitochondria] -> 7-carboxy-gamma-tocotrienol [mitochondria] + AMP [mitochondria] + H2O2 [mitochondria] + NADH [mitochondria] + PPi [mitochondria] + propanoyl-CoA [mitochondria] | several | - | HADH | -
(No13) | 0.0095785 prot_O14975 [extracellular] + pmet_HMR_6450 [mitochondria] -> 7-carboxy-gamma-tocotrienol [mitochondria] + AMP [mitochondria] + H2O2 [mitochondria] + NADH [mitochondria] + PPi [mitochondria] + propanoyl-CoA [mitochondria] | several | - | SLC27A2 | -
(No14) | 4.6296e-05 prot_Q5K4L6 [extracellular] + pmet_HMR_6450 [mitochondria] -> 7-carboxy-gamma-tocotrienol [mitochondria] + AMP [mitochondria] + H2O2 [mitochondria] + NADH [mitochondria] + PPi [mitochondria] + propanoyl-CoA [mitochondria] | several | - | SLC27A3 | -
(No15) | 4.6296e-05 prot_Q4L235 [extracellular] + pmet_HMR_6450 [mitochondria] -> 7-carboxy-gamma-tocotrienol [mitochondria] + AMP [mitochondria] + H2O2 [mitochondria] + NADH [mitochondria] + PPi [mitochondria] + propanoyl-CoA [mitochondria] | several | - | AASDH | -
(No16) | 12.8601 prot_Q15067 [extracellular] + pmet_HMR_6450 [mitochondria] -> 7-carboxy-gamma-tocotrienol [mitochondria] + AMP [mitochondria] + H2O2 [mitochondria] + NADH [mitochondria] + PPi [mitochondria] + propanoyl-CoA [mitochondria] | several | - | ACOX1 | -
(No17) | 4.6296e-05 prot_Q96CM8 [extracellular] + pmet_HMR_6450 [mitochondria] -> 7-carboxy-gamma-tocotrienol [mitochondria] + AMP [mitochondria] + H2O2 [mitochondria] + NADH [mitochondria] + PPi [mitochondria] + propanoyl-CoA [mitochondria] | several | - | ACSF2 | -
(No18) | 4.6296e-05 prot_Q6P1M0 [extracellular] + pmet_HMR_6450 [mitochondria] -> 7-carboxy-gamma-tocotrienol [mitochondria] + AMP [mitochondria] + H2O2 [mitochondria] + NADH [mitochondria] + PPi [mitochondria] + propanoyl-CoA [mitochondria] | several | - | SLC27A4 | -
(No19) | 1.8769e-05 prot_P42765 [extracellular] + pmet_HMR_6450 [mitochondria] -> 7-carboxy-gamma-tocotrienol [mitochondria] + AMP [mitochondria] + H2O2 [mitochondria] + NADH [mitochondria] + PPi [mitochondria] + propanoyl-CoA [mitochondria] | several | - | ACAA2 | -
(No20) | 4.6296e-05 prot_Q4G176 [extracellular] + pmet_HMR_6450 [mitochondria] -> 7-carboxy-gamma-tocotrienol [mitochondria] + AMP [mitochondria] + H2O2 [mitochondria] + NADH [mitochondria] + PPi [mitochondria] + propanoyl-CoA [mitochondria] | several | - | ACSF3 | -
(No21) | 8.4175e-07 prot_Q86TX2 [extracellular] + pmet_HMR_6450 [mitochondria] -> 7-carboxy-gamma-tocotrienol [mitochondria] + AMP [mitochondria] + H2O2 [mitochondria] + NADH [mitochondria] + PPi [mitochondria] + propanoyl-CoA [mitochondria] | several | - | ACOT1 | -
(No22) | 4.5612e-06 prot_Q9UHK6 [extracellular] + pmet_HMR_6450 [mitochondria] -> 7-carboxy-gamma-tocotrienol [mitochondria] + AMP [mitochondria] + H2O2 [mitochondria] + NADH [mitochondria] + PPi [mitochondria] + propanoyl-CoA [mitochondria] | several | - | AMACR | -
(No2) | 1.5288e-07 prot_Q99714 [extracellular] + pmet_HMR_6448 [mitochondria] -> 9-carboxy-gamma-tocotrienol [mitochondria] + acetyl-CoA [mitochondria] + AMP [mitochondria] + H2O2 [mitochondria] + NADH [mitochondria] + PPi [mitochondria] | several | - | HSD17B10 | -
(No3) | 2.3837e-06 prot_P40939 [extracellular] + pmet_HMR_6448 [mitochondria] -> 9-carboxy-gamma-tocotrienol [mitochondria] + acetyl-CoA [mitochondria] + AMP [mitochondria] + H2O2 [mitochondria] + NADH [mitochondria] + PPi [mitochondria] | several | - | HADHA | -
(No4) | 12.8601 prot_O15254 [extracellular] + pmet_HMR_6448 [mitochondria] -> 9-carboxy-gamma-tocotrienol [mitochondria] + acetyl-CoA [mitochondria] + AMP [mitochondria] + H2O2 [mitochondria] + NADH [mitochondria] + PPi [mitochondria] | several | - | ACOX3 | -
(No5) | 8.4175e-07 prot_O00154 [extracellular] + pmet_HMR_6448 [mitochondria] -> 9-carboxy-gamma-tocotrienol [mitochondria] + acetyl-CoA [mitochondria] + AMP [mitochondria] + H2O2 [mitochondria] + NADH [mitochondria] + PPi [mitochondria] | several | - | ACOT7 | -
(No6) | 1.5964e-07 prot_O14734 [extracellular] + pmet_HMR_6448 [mitochondria] -> 9-carboxy-gamma-tocotrienol [mitochondria] + acetyl-CoA [mitochondria] + AMP [mitochondria] + H2O2 [mitochondria] + NADH [mitochondria] + PPi [mitochondria] | several | - | ACOT8 | -
(No7) | 6.4094e-05 prot_Q16698 [extracellular] + pmet_HMR_6448 [mitochondria] -> 9-carboxy-gamma-tocotrienol [mitochondria] + acetyl-CoA [mitochondria] + AMP [mitochondria] + H2O2 [mitochondria] + NADH [mitochondria] + PPi [mitochondria] | several | - | DECR1 | -
(No8) | 8.4175e-07 prot_P49753 [extracellular] + pmet_HMR_6448 [mitochondria] -> 9-carboxy-gamma-tocotrienol [mitochondria] + acetyl-CoA [mitochondria] + AMP [mitochondria] + H2O2 [mitochondria] + NADH [mitochondria] + PPi [mitochondria] | several | - | ACOT2 | -
(No9) | 4.9017e-08 prot_P30084 [extracellular] + pmet_HMR_6448 [mitochondria] -> 9-carboxy-gamma-tocotrienol [mitochondria] + acetyl-CoA [mitochondria] + AMP [mitochondria] + H2O2 [mitochondria] + NADH [mitochondria] + PPi [mitochondria] | several | - | ECHS1 | -
(No10) | 4.6296e-05 prot_Q6PCB7 [extracellular] + pmet_HMR_6448 [mitochondria] -> 9-carboxy-gamma-tocotrienol [mitochondria] + acetyl-CoA [mitochondria] + AMP [mitochondria] + H2O2 [mitochondria] + NADH [mitochondria] + PPi [mitochondria] | several | - | SLC27A1 | -
(No11) | 1.4172e-06 prot_P51659 [extracellular] + pmet_HMR_6448 [mitochondria] -> 9-carboxy-gamma-tocotrienol [mitochondria] + acetyl-CoA [mitochondria] + AMP [mitochondria] + H2O2 [mitochondria] + NADH [mitochondria] + PPi [mitochondria] | several | - | HSD17B4 | -
(No12) | 1.8769e-05 prot_P55084 [extracellular] + pmet_HMR_6448 [mitochondria] -> 9-carboxy-gamma-tocotrienol [mitochondria] + acetyl-CoA [mitochondria] + AMP [mitochondria] + H2O2 [mitochondria] + NADH [mitochondria] + PPi [mitochondria] | several | - | HADHB | -
(No13) | 1.5288e-07 prot_Q16836 [extracellular] + pmet_HMR_6448 [mitochondria] -> 9-carboxy-gamma-tocotrienol [mitochondria] + acetyl-CoA [mitochondria] + AMP [mitochondria] + H2O2 [mitochondria] + NADH [mitochondria] + PPi [mitochondria] | several | - | HADH | -
(No14) | 0.0095785 prot_O14975 [extracellular] + pmet_HMR_6448 [mitochondria] -> 9-carboxy-gamma-tocotrienol [mitochondria] + acetyl-CoA [mitochondria] + AMP [mitochondria] + H2O2 [mitochondria] + NADH [mitochondria] + PPi [mitochondria] | several | - | SLC27A2 | -
(No15) | 4.6296e-05 prot_Q5K4L6 [extracellular] + pmet_HMR_6448 [mitochondria] -> 9-carboxy-gamma-tocotrienol [mitochondria] + acetyl-CoA [mitochondria] + AMP [mitochondria] + H2O2 [mitochondria] + NADH [mitochondria] + PPi [mitochondria] | several | - | SLC27A3 | -
(No16) | 4.6296e-05 prot_Q4L235 [extracellular] + pmet_HMR_6448 [mitochondria] -> 9-carboxy-gamma-tocotrienol [mitochondria] + acetyl-CoA [mitochondria] + AMP [mitochondria] + H2O2 [mitochondria] + NADH [mitochondria] + PPi [mitochondria] | several | - | AASDH | -
(No17) | 12.8601 prot_Q15067 [extracellular] + pmet_HMR_6448 [mitochondria] -> 9-carboxy-gamma-tocotrienol [mitochondria] + acetyl-CoA [mitochondria] + AMP [mitochondria] + H2O2 [mitochondria] + NADH [mitochondria] + PPi [mitochondria] | several | - | ACOX1 | -
(No18) | 4.6296e-05 prot_Q96CM8 [extracellular] + pmet_HMR_6448 [mitochondria] -> 9-carboxy-gamma-tocotrienol [mitochondria] + acetyl-CoA [mitochondria] + AMP [mitochondria] + H2O2 [mitochondria] + NADH [mitochondria] + PPi [mitochondria] | several | - | ACSF2 | -
(No19) | 4.6296e-05 prot_Q6P1M0 [extracellular] + pmet_HMR_6448 [mitochondria] -> 9-carboxy-gamma-tocotrienol [mitochondria] + acetyl-CoA [mitochondria] + AMP [mitochondria] + H2O2 [mitochondria] + NADH [mitochondria] + PPi [mitochondria] | several | - | SLC27A4 | -
(No20) | 1.8769e-05 prot_P42765 [extracellular] + pmet_HMR_6448 [mitochondria] -> 9-carboxy-gamma-tocotrienol [mitochondria] + acetyl-CoA [mitochondria] + AMP [mitochondria] + H2O2 [mitochondria] + NADH [mitochondria] + PPi [mitochondria] | several | - | ACAA2 | -
(No21) | 1.0175e-05 prot_P42126 [extracellular] + pmet_HMR_6448 [mitochondria] -> 9-carboxy-gamma-tocotrienol [mitochondria] + acetyl-CoA [mitochondria] + AMP [mitochondria] + H2O2 [mitochondria] + NADH [mitochondria] + PPi [mitochondria] | several | - | ECI1 | -
(No22) | 4.6296e-05 prot_Q4G176 [extracellular] + pmet_HMR_6448 [mitochondria] -> 9-carboxy-gamma-tocotrienol [mitochondria] + acetyl-CoA [mitochondria] + AMP [mitochondria] + H2O2 [mitochondria] + NADH [mitochondria] + PPi [mitochondria] | several | - | ACSF3 | -
(No23) | 8.4175e-07 prot_Q86TX2 [extracellular] + pmet_HMR_6448 [mitochondria] -> 9-carboxy-gamma-tocotrienol [mitochondria] + acetyl-CoA [mitochondria] + AMP [mitochondria] + H2O2 [mitochondria] + NADH [mitochondria] + PPi [mitochondria] | several | - | ACOT1 | -
(No24) | 1.0175e-05 prot_O75521 [extracellular] + pmet_HMR_6448 [mitochondria] -> 9-carboxy-gamma-tocotrienol [mitochondria] + acetyl-CoA [mitochondria] + AMP [mitochondria] + H2O2 [mitochondria] + NADH [mitochondria] + PPi [mitochondria] | several | - | ECI2 | -
(No25) | 4.5612e-06 prot_Q9UHK6 [extracellular] + pmet_HMR_6448 [mitochondria] -> 9-carboxy-gamma-tocotrienol [mitochondria] + acetyl-CoA [mitochondria] + AMP [mitochondria] + H2O2 [mitochondria] + NADH [mitochondria] + PPi [mitochondria] | several | - | AMACR | -
(No26) | 6.4094e-05 prot_Q9NUI1 [extracellular] + pmet_HMR_6448 [mitochondria] -> 9-carboxy-gamma-tocotrienol [mitochondria] + acetyl-CoA [mitochondria] + AMP [mitochondria] + H2O2 [mitochondria] + NADH [mitochondria] + PPi [mitochondria] | several | - | DECR2 | -
HMR_6470 | 13-carboxy-gamma-tocopherol + ATP + CoA + H+ + H2O + NAD+ + O2 -> 11-carboxy-gamma-chromanol + AMP + H2O2 + NADH + PPi + propanoyl-CoA | mitochondria | - | - | -
(arm) | 11-carboxy-gamma-chromanol + ATP + CoA + H+ + H2O + NAD+ + O2 -> pmet_HMR_6471 | mitochondria | - | ACAA1 or HSD17B10 or HADHA or ACOX3 or ACOT7 or ACOT8 or ACOT2 or ECHS1 or SLC27A1 or HSD17B4 or HADHB or HADH or SLC27A2 or SLC27A3 or AASDH or ACOX1 or ACSF2 or SLC27A4 or ACAA2 or ACSF3 or ACOT1 or AMACR | -
(No1) | 1.8769e-05 prot_P09110 [extracellular] + pmet_HMR_6471 [mitochondria] -> 9-carboxy-gamma-chromanol [mitochondria] + acetyl-CoA [mitochondria] + AMP [mitochondria] + H2O2 [mitochondria] + NADH [mitochondria] + PPi [mitochondria] | several | - | ACAA1 | -
(arm) | 9-carboxy-gamma-chromanol + ATP + CoA + H+ + H2O + NAD+ + O2 -> pmet_HMR_6472 | mitochondria | - | ACAA1 or HSD17B10 or HADHA or ACOX3 or ACOT7 or ACOT8 or ACOT2 or ECHS1 or SLC27A1 or HSD17B4 or HADHB or HADH or SLC27A2 or SLC27A3 or AASDH or ACOX1 or ACSF2 or SLC27A4 or ACAA2 or ACSF3 or ACOT1 or AMACR | -
(No1) | 1.8769e-05 prot_P09110 [extracellular] + pmet_HMR_6472 [mitochondria] -> 7-carboxy-gamma-chromanol [mitochondria] + AMP [mitochondria] + H2O2 [mitochondria] + NADH [mitochondria] + PPi [mitochondria] + propanoyl-CoA [mitochondria] | several | - | ACAA1 | -
(arm) | 7-carboxy-gamma-chromanol + ATP + CoA + H+ + H2O + NAD+ + O2 -> pmet_HMR_6473 | mitochondria | - | ACAA1 or HSD17B10 or HADHA or ACOX3 or ACOT7 or ACOT8 or ACOT2 or ECHS1 or SLC27A1 or HSD17B4 or HADHB or HADH or SLC27A2 or SLC27A3 or AASDH or ACOX1 or ACSF2 or SLC27A4 or ACAA2 or ACSF3 or ACOT1 or AMACR | -
(No1) | 1.8769e-05 prot_P09110 [extracellular] + pmet_HMR_6473 [mitochondria] -> 5-carboxy-gamma-chromanol [mitochondria] + acetyl-CoA [mitochondria] + AMP [mitochondria] + H2O2 [mitochondria] + NADH [mitochondria] + PPi [mitochondria] | several | - | ACAA1 | -
(No2) | 1.5288e-07 prot_Q99714 [extracellular] + pmet_HMR_6473 [mitochondria] -> 5-carboxy-gamma-chromanol [mitochondria] + acetyl-CoA [mitochondria] + AMP [mitochondria] + H2O2 [mitochondria] + NADH [mitochondria] + PPi [mitochondria] | several | - | HSD17B10 | -
(No3) | 2.3837e-06 prot_P40939 [extracellular] + pmet_HMR_6473 [mitochondria] -> 5-carboxy-gamma-chromanol [mitochondria] + acetyl-CoA [mitochondria] + AMP [mitochondria] + H2O2 [mitochondria] + NADH [mitochondria] + PPi [mitochondria] | several | - | HADHA | -
(No4) | 12.8601 prot_O15254 [extracellular] + pmet_HMR_6473 [mitochondria] -> 5-carboxy-gamma-chromanol [mitochondria] + acetyl-CoA [mitochondria] + AMP [mitochondria] + H2O2 [mitochondria] + NADH [mitochondria] + PPi [mitochondria] | several | - | ACOX3 | -
(No5) | 8.4175e-07 prot_O00154 [extracellular] + pmet_HMR_6473 [mitochondria] -> 5-carboxy-gamma-chromanol [mitochondria] + acetyl-CoA [mitochondria] + AMP [mitochondria] + H2O2 [mitochondria] + NADH [mitochondria] + PPi [mitochondria] | several | - | ACOT7 | -
(No6) | 1.5964e-07 prot_O14734 [extracellular] + pmet_HMR_6473 [mitochondria] -> 5-carboxy-gamma-chromanol [mitochondria] + acetyl-CoA [mitochondria] + AMP [mitochondria] + H2O2 [mitochondria] + NADH [mitochondria] + PPi [mitochondria] | several | - | ACOT8 | -
(No7) | 8.4175e-07 prot_P49753 [extracellular] + pmet_HMR_6473 [mitochondria] -> 5-carboxy-gamma-chromanol [mitochondria] + acetyl-CoA [mitochondria] + AMP [mitochondria] + H2O2 [mitochondria] + NADH [mitochondria] + PPi [mitochondria] | several | - | ACOT2 | -
(No8) | 4.9017e-08 prot_P30084 [extracellular] + pmet_HMR_6473 [mitochondria] -> 5-carboxy-gamma-chromanol [mitochondria] + acetyl-CoA [mitochondria] + AMP [mitochondria] + H2O2 [mitochondria] + NADH [mitochondria] + PPi [mitochondria] | several | - | ECHS1 | -
(No9) | 4.6296e-05 prot_Q6PCB7 [extracellular] + pmet_HMR_6473 [mitochondria] -> 5-carboxy-gamma-chromanol [mitochondria] + acetyl-CoA [mitochondria] + AMP [mitochondria] + H2O2 [mitochondria] + NADH [mitochondria] + PPi [mitochondria] | several | - | SLC27A1 | -
(No10) | 1.4172e-06 prot_P51659 [extracellular] + pmet_HMR_6473 [mitochondria] -> 5-carboxy-gamma-chromanol [mitochondria] + acetyl-CoA [mitochondria] + AMP [mitochondria] + H2O2 [mitochondria] + NADH [mitochondria] + PPi [mitochondria] | several | - | HSD17B4 | -
(No11) | 1.8769e-05 prot_P55084 [extracellular] + pmet_HMR_6473 [mitochondria] -> 5-carboxy-gamma-chromanol [mitochondria] + acetyl-CoA [mitochondria] + AMP [mitochondria] + H2O2 [mitochondria] + NADH [mitochondria] + PPi [mitochondria] | several | - | HADHB | -
(No12) | 1.5288e-07 prot_Q16836 [extracellular] + pmet_HMR_6473 [mitochondria] -> 5-carboxy-gamma-chromanol [mitochondria] + acetyl-CoA [mitochondria] + AMP [mitochondria] + H2O2 [mitochondria] + NADH [mitochondria] + PPi [mitochondria] | several | - | HADH | -
(No13) | 0.0095785 prot_O14975 [extracellular] + pmet_HMR_6473 [mitochondria] -> 5-carboxy-gamma-chromanol [mitochondria] + acetyl-CoA [mitochondria] + AMP [mitochondria] + H2O2 [mitochondria] + NADH [mitochondria] + PPi [mitochondria] | several | - | SLC27A2 | -
(No14) | 4.6296e-05 prot_Q5K4L6 [extracellular] + pmet_HMR_6473 [mitochondria] -> 5-carboxy-gamma-chromanol [mitochondria] + acetyl-CoA [mitochondria] + AMP [mitochondria] + H2O2 [mitochondria] + NADH [mitochondria] + PPi [mitochondria] | several | - | SLC27A3 | -
(No15) | 4.6296e-05 prot_Q4L235 [extracellular] + pmet_HMR_6473 [mitochondria] -> 5-carboxy-gamma-chromanol [mitochondria] + acetyl-CoA [mitochondria] + AMP [mitochondria] + H2O2 [mitochondria] + NADH [mitochondria] + PPi [mitochondria] | several | - | AASDH | -
(No16) | 12.8601 prot_Q15067 [extracellular] + pmet_HMR_6473 [mitochondria] -> 5-carboxy-gamma-chromanol [mitochondria] + acetyl-CoA [mitochondria] + AMP [mitochondria] + H2O2 [mitochondria] + NADH [mitochondria] + PPi [mitochondria] | several | - | ACOX1 | -
(No17) | 4.6296e-05 prot_Q96CM8 [extracellular] + pmet_HMR_6473 [mitochondria] -> 5-carboxy-gamma-chromanol [mitochondria] + acetyl-CoA [mitochondria] + AMP [mitochondria] + H2O2 [mitochondria] + NADH [mitochondria] + PPi [mitochondria] | several | - | ACSF2 | -